Pathway: Arginine biosynthesis - Clavibacter zhangzhiyongii
KEGG pathway czh00220
Organism: Clavibacter zhangzhiyongii (Prokaryotes > Bacteria > Actinomycetota > Clavibacter)
Projected from a reference pathway through KEGG orthologs, so not all of it need apply to this organism.
Class: Metabolism > Amino acid metabolism

[Ornithine-ammonia cycle (module M00978, complete in this genome)]
1. Ammonia => L-Glutamine. ATP + L-Glutamate + Ammonia <=> ADP + Orthophosphate + L-Glutamine (R00253, EC 6.3.1.2). Catalysed by glutamine synthetase: H9X71_07930, glnA (H9X71_07940).
2. L-Glutamine => Carbamoyl phosphate. 2 ATP + L-Glutamine + HCO3- + H2O <=> 2 ADP + Orthophosphate + L-Glutamate + Carbamoyl phosphate (R00575, EC 6.3.5.5). Catalysed by carbamoyl-phosphate synthase large subunit: carB (H9X71_08955); carbamoyl-phosphate synthase small subunit: carA (H9X71_08960).
3. Carbamoyl phosphate => L-Citrulline. Carbamoyl phosphate + L-Ornithine <=> Orthophosphate + L-Citrulline (R01398, EC 2.1.3.3). Catalysed by ornithine carbamoyltransferase: argF (H9X71_10030).
4. L-Citrulline => N-(L-Arginino)succinate. ATP + L-Citrulline + L-Aspartate <=> AMP + Diphosphate + N-(L-Arginino)succinate (R01954, EC 6.3.4.5). Catalysed by argininosuccinate synthase: H9X71_10025.
5. N-(L-Arginino)succinate => L-Arginine. N-(L-Arginino)succinate <=> Fumarate + L-Arginine (R01086, EC 4.3.2.1). Catalysed by argininosuccinate lyase: argH (H9X71_10020).
6. L-Arginine => CO2 + Ammonia. L-Arginine + 2 H2O <=> L-Ornithine + CO2 + 2 Ammonia (R13308, EC 3.5.3.27). Catalysed by arginine dihydrolase: H9X71_02785.

[Ornithine biosynthesis, glutamate => ornithine (module M00028, complete in this genome)]
1. L-Glutamate => N-Acetyl-L-glutamate. Acetyl-CoA + L-Glutamate <=> CoA + N-Acetyl-L-glutamate (R00259, EC 2.3.1.1). Catalysed by amino-acid N-acetyltransferase: H9X71_13705; glutamate N-acetyltransferase / amino-acid N-acetyltransferase: argJ (H9X71_10045); N-acetylglutamate synthase: H9X71_01355.
2. N-Acetyl-L-glutamate => N-Acetyl-L-glutamate 5-phosphate. ATP + N-Acetyl-L-glutamate <=> ADP + N-Acetyl-L-glutamate 5-phosphate (R02649, EC 2.7.2.8). Catalysed by acetylglutamate kinase: argB (H9X71_10040).
3. N-Acetyl-L-glutamate 5-phosphate => N-Acetyl-L-glutamate 5-semialdehyde. N-Acetyl-L-glutamate 5-semialdehyde + Orthophosphate + NADP+ <=> N-Acetyl-L-glutamate 5-phosphate + NADPH + H+ (R03443, EC 1.2.1.38). Catalysed by N-acetyl-gamma-glutamyl-phosphate reductase: H9X71_10050.
4. N-Acetyl-L-glutamate 5-semialdehyde => N-Acetylornithine. N-Acetylornithine + 2-Oxoglutarate <=> N-Acetyl-L-glutamate 5-semialdehyde + L-Glutamate (R02283, EC 2.6.1.11). Catalysed by acetylornithine/N-succinyldiaminopimelate aminotransferase: H9X71_10035.
5. N-Acetylornithine <=> L-Ornithine. N-Acetylornithine + L-Glutamate <=> L-Ornithine + N-Acetyl-L-glutamate (R02282, EC 2.3.1.35). Catalysed by glutamate N-acetyltransferase / amino-acid N-acetyltransferase: argJ.

[Further reactions]
- L-Arginine => L-Ornithine + Urea. L-Arginine + H2O <=> L-Ornithine + Urea (R00551, EC 3.5.3.1). Catalysed by arginase: H9X71_05330.
- L-Glutamine => Ammonia. L-Glutamine + H2O <=> L-Glutamate + Ammonia (R00256, EC 3.5.1.2, 6.3.5.5). Catalysed by glutaminase: glsA (H9X71_00195); carbamoyl-phosphate synthase large subunit: carB; carbamoyl-phosphate synthase small subunit: carA; phosphoribosylformylglycinamidine synthase subunit PurQ / glutaminase: purQ (H9X71_03290).
- Urea <=> Urea-1-carboxylate. ATP + Urea + HCO3- <=> ADP + Orthophosphate + Urea-1-carboxylate (R00774, EC 6.3.4.6). Catalysed by urea/guanidine carboxylase: uca (H9X71_00245).
- Urea-1-carboxylate => CO2. Urea-1-carboxylate + H2O <=> 2 CO2 + 2 Ammonia (R00005, EC 3.5.1.54). Catalysed by allophanate hydrolase: H9X71_00240.
- 2-Oxoglutarate => L-Glutamate. L-Aspartate + 2-Oxoglutarate <=> Oxaloacetate + L-Glutamate (R00355, EC 2.6.1.1). Catalysed by aspartate aminotransferase: H9X71_13815.

[Modules complete in this genome]
- Ornithine biosynthesis, glutamate => ornithine (M00028)
- Arginine biosynthesis, ornithine => arginine (M00844)
- Ornithine-ammonia cycle (M00978)
